L-lysine biosynthesis via DAP pathway in Renibacterium salmoninarum ATCC 33209

Class: Amino-acid biosynthesis. Proteins placed by automatic annotation (unreviewed entries).

Sub-pathway: (S)-tetrahydrodipicolinate from L-aspartate
Step 1 of 4: aspartate kinase (EC 2.7.2.4). Genes: RSal33209_3360 (A9WV49)
  L-aspartate + ATP = 4-phospho-L-aspartate + ADP [RHEA:23776]
Step 3 of 4: 4-hydroxy-tetrahydrodipicolinate synthase (EC 4.3.3.7). Genes: dapA (RSal33209_1505, A9WNM3), dapA (RSal33209_0701, A9WQ22)
  L-aspartate 4-semialdehyde + pyruvate = (2S,4S)-4-hydroxy-2,3,4,5-tetrahydrodipicolinate + H2O + H(+) [RHEA:34171]
Step 4 of 4: 4-hydroxy-tetrahydrodipicolinate reductase (EC 1.17.1.8). Genes: dapB (RSal33209_0697, A9WQ18)
  (S)-2,3,4,5-tetrahydrodipicolinate + NADP(+) + H2O = (2S,4S)-4-hydroxy-2,3,4,5-tetrahydrodipicolinate + NADPH + H(+) [RHEA:35331]
  (S)-2,3,4,5-tetrahydrodipicolinate + NAD(+) + H2O = (2S,4S)-4-hydroxy-2,3,4,5-tetrahydrodipicolinate + NADH + H(+) [RHEA:35323]

Sub-pathway: LL-2,6-diaminopimelate from (S)-tetrahydrodipicolinate (succinylase route)
Step 1 of 3: 2,3,4,5-tetrahydropyridine-2,6-dicarboxylate N-succinyltransferase (EC 2.3.1.117). Genes: dapD (RSal33209_1181, A9WPB3)
  (S)-2,3,4,5-tetrahydrodipicolinate + succinyl-CoA + H2O = (S)-2-succinylamino-6-oxoheptanedioate + CoA [RHEA:17325]

Sub-pathway: DL-2,6-diaminopimelate from LL-2,6-diaminopimelate
Step 1 of 1: diaminopimelate epimerase (EC 5.1.1.7). Genes: dapF (RSal33209_0728, A9WQ49)
  (2S,6S)-2,6-diaminopimelate = meso-2,6-diaminopimelate [RHEA:15393]

Sub-pathway: L-lysine from DL-2,6-diaminopimelate
Step 1 of 1: diaminopimelate decarboxylase (EC 4.1.1.20). Genes: lysA (RSal33209_1428, A9WNA8)
  meso-2,6-diaminopimelate + H(+) = L-lysine + CO2 [RHEA:15101]
